Organism: Eutrema salsugineum. Proteins placed by automatic annotation (unreviewed entries).

Sub-pathway: UDP-alpha-D-xylose from UDP-alpha-D-glucuronate
Step 1 of 1: UDP-glucuronate decarboxylase (EC 4.1.1.35). Genes: EUTSA_v10014020mg (V4KWQ1), EUTSA_v10002602mg (V4LC33), EUTSA_v10016891mg (V4NWW2)
  UDP-alpha-D-glucuronate + H(+) = UDP-alpha-D-xylose + CO2 [RHEA:23916]

Not placed at a step:
Other members. Genes: EUTSA_v10005973mg (V4L0K0), EUTSA_v10001451mg (V4N2J1), EUTSA_v10010296mg (V4NG80)

Pathway: UDP-alpha-D-xylose biosynthesis (nucleotide-sugar biosynthesis) in Eutrema salsugineum.
